Multi-process regulation > RAM (Regulation of Ace2 and Morphogenesis) signalling > NDR-activator component (MOB1/2)
Cucumis sativus, MapMan bin assignment (MapMan store resource 536)

Identifier: 27.12.2
Parent bin: Multi-process regulation > RAM (Regulation of Ace2 and Morphogenesis) signalling

Genes assigned to this bin (1):
- csav3_3g030340
